C5-Branched dibasic acid metabolism - Mesorhizobium japonicum MAFF 303099
KEGG pathway mlo00660
Organism: Mesorhizobium japonicum MAFF 303099 (Prokaryotes > Bacteria > Alphaproteobacteria > Mesorhizobium)
Derived from the reference map by orthology, which does not show that the pathway is active here.
Class: Metabolism > Carbohydrate metabolism

Isoleucine biosynthesis, pyruvate => 2-oxobutanoate (module M00535, partly present)
Step 1: Pyruvate => (R)-2-Methylmalate. Reaction R07399. No gene is listed for this step.
Step 2: (R)-2-Methylmalate <=> 2-Methylmaleate. (R)-2-Methylmalate <=> 2-Methylmaleate + H2O (R03896, EC 4.2.1.35). Catalysed by 3-isopropylmalate/(R)-2-methylmalate dehydratase large subunit: mll4272; 3-isopropylmalate/(R)-2-methylmalate dehydratase small subunit: mll4408.
Step 3: 2-Methylmaleate <=> D-erythro-3-Methylmalate. 2-Methylmaleate + H2O <=> D-erythro-3-Methylmalate (R03898, EC 4.2.1.35). Catalysed by 3-isopropylmalate/(R)-2-methylmalate dehydratase large subunit: mll4272; 3-isopropylmalate/(R)-2-methylmalate dehydratase small subunit: mll4408.
Step 4: D-erythro-3-Methylmalate <=> 2-Oxobutanoate. 2-Oxobutanoate + CO2 + NADH + H+ <=> D-erythro-3-Methylmalate + NAD+ (R00994, EC 1.1.1.85). Catalysed by 3-isopropylmalate dehydrogenase: mll4399.

Further reactions
- Pyruvate => (S)-2-Acetolactate. (S)-2-Acetolactate + CO2 <=> 2 Pyruvate (R00226, EC 2.2.1.6). Catalysed by acetolactate synthase I/II/III large subunit: mll1433, mll3567, mlr1615, mlr5207, mlr6648, mlr7164; acetolactate synthase I/III small subunit: mll1432.
- Propanoyl-CoA + Glyoxylate <=> L-erythro-3-Methylmalyl-CoA (R00934, EC 4.1.3.24). Catalysed by malyl-CoA/(S)-citramalyl-CoA lyase: mlr1323.
- Itaconate <=> Itaconyl-CoA. ATP + Itaconate + CoA <=> ADP + Orthophosphate + Itaconyl-CoA (R02404, EC 6.2.1.5). Catalysed by succinyl-CoA synthetase alpha subunit: mll4303; succinyl-CoA synthetase beta subunit: mll4306.
- Itaconyl-CoA <=> Itaconate. Succinyl-CoA + Itaconate <=> Succinate + Itaconyl-CoA (R02407, EC 2.8.3.-). Catalysed by itaconate CoA-transferase: mlr6096.
- (3S)-Citramalyl-CoA <=> Pyruvate. (3S)-Citramalyl-CoA <=> Acetyl-CoA + Pyruvate (R00237, EC 4.1.3.25). Catalysed by malyl-CoA/(S)-citramalyl-CoA lyase: mlr1323.
- (S)-2-Methylmalate <=> (3S)-Citramalyl-CoA. Succinyl-CoA + (S)-2-Methylmalate <=> Succinate + (3S)-Citramalyl-CoA (R03154, EC 2.8.3.22). Catalysed by itaconate CoA-transferase: mlr6096.
- L-threo-3-Methylaspartate => Mesaconate. L-threo-3-Methylaspartate <=> Mesaconate + Ammonia (R03696, EC 4.3.1.2). Catalysed by methylaspartate ammonia-lyase: mlr6095.
